Organism: Rosa chinensis
Source: RchinensisCyc enzyme list, placed on PMN pathways by enzyme name (computationally predicted pathway/genome database)

Reactions in order:
1. 5-amino-1-(5-phospho-β-D-ribosyl)imidazole + CO2 <=> 2 H+ + 5-amino-1-(5-phospho-D-ribosyl)imidazole-4-carboxylate (EC 4.1.1.21)
   enzyme: phosphoribosylaminoimidazole carboxylase, encoded by RcHm_v2.0_Chr3g0450361, RcHm_v2.0_Chr7g0214531, RcHm_v2.0_Chr6g0278951
2. ATP + 5-amino-1-(5-phospho-D-ribosyl)imidazole-4-carboxylate + L-aspartate => H+ + ADP + phosphate + 5'-phosphoribosyl-4-(N-succinocarboxamide)-5-aminoimidazole (EC 6.3.2.6)
   enzyme: phosphoribosylaminoimidazole-succinocarboxamide synthase, encoded by RcHm_v2.0_Chr3g0491851, RcHm_v2.0_Chr1g0327751, RcHm_v2.0_Chr7g0237731
3. 5'-phosphoribosyl-4-(N-succinocarboxamide)-5-aminoimidazole => fumarate + 5-amino-1-(5-phospho-D-ribosyl)imidazole-4-carboxamide (EC 4.3.2.2)
   enzyme: 5'-phosphoribosyl-4-(N-succinocarboxamide)-5-aminoimidazole lyase, encoded by RcHm_v2.0_Chr5g0043741, RcHm_v2.0_Chr5g0043751, RcHm_v2.0_Chr5g0043761, RcHm_v2.0_Chr5g0043801, RcHm_v2.0_Chr5g0043781, RcHm_v2.0_Chr7g0186531, RcHm_v2.0_Chr7g0194071
4. an N10-formyltetrahydrofolate + 5-amino-1-(5-phospho-D-ribosyl)imidazole-4-carboxamide => a tetrahydrofolate + 5-formamido-1-(5-phospho-D-ribosyl)-imidazole-4-carboxamide (EC 2.1.2.3)
   enzyme: AICAR transformylase, encoded by RcHm_v2.0_Chr3g0461401, RcHm_v2.0_Chr3g0461421, RcHm_v2.0_Chr2g0124681, RcHm_v2.0_Chr1g0326741
5. 5-formamido-1-(5-phospho-D-ribosyl)-imidazole-4-carboxamide => IMP + H2O (EC 3.5.4.10)
   enzyme: IMP cyclohydrolase, encoded by RcHm_v2.0_Chr3g0461401, RcHm_v2.0_Chr3g0461421, RcHm_v2.0_Chr2g0124681, RcHm_v2.0_Chr1g0326741

Genes (17): RcHm_v2.0_Chr3g0450361, RcHm_v2.0_Chr7g0214531, RcHm_v2.0_Chr6g0278951, RcHm_v2.0_Chr3g0491851, RcHm_v2.0_Chr1g0327751, RcHm_v2.0_Chr7g0237731, RcHm_v2.0_Chr5g0043741, RcHm_v2.0_Chr5g0043751, RcHm_v2.0_Chr5g0043761, RcHm_v2.0_Chr5g0043801, RcHm_v2.0_Chr5g0043781, RcHm_v2.0_Chr7g0186531, RcHm_v2.0_Chr7g0194071, RcHm_v2.0_Chr3g0461401, RcHm_v2.0_Chr3g0461421, RcHm_v2.0_Chr2g0124681, RcHm_v2.0_Chr1g0326741

Pathway name: inosine-5'-phosphate biosynthesis II

Identifier: PWY-6124
Synonyms: IMP biosynthesis II
Pathway class: Inosine-5'-phosphate Biosynthesis
Part of: superpathway of purine nucleotides de novo biosynthesis I
Linked pathways: 5-amino-1-(5-phospho-β-D-ribosyl)imidazole -> 5-Aminoimidazole Ribonucleotide Biosynthesis
Evidence in the reference record: computational

Summary (from the reference record of this pathway):
Summary from MetaCyc: De novo biosynthesis of purines starts with the synthesis of IMP, which can be converted to all other purines. In the bacterium Escherichia coli IMP is synthesized from 5-amino-1-(5-phospho-β-D-ribosyl)imidazole in 6 steps (see inosine-5'-phosphate biosynthesis I). In eukaryotes the pathway consists of only 5 steps. The difference is in the first two steps, which are replaced in eukaryotes with a single reaction. The first 3 steps of this pathway are catalyzed in the yeast Saccharomyces cerevisiae by individual enzymes, while the last two steps are catalyzed by a single multifunctional enzyme|. Saccharomyces cerevisiae possesses two isozymes of the multifunctional enzyme, encoded by the ADE16 and ADE17 genes. While these isozymes are indistinguishable with respect to activity, cellular location and subunit structure, they do differ in expression levels, and Ade17 is the major isozyme, accounting for approximately 90% activity[PMID 10877846, 9143321].
